CTP biosynthesis via salvage pathway in Cottoperca gobio

Class: Pyrimidine metabolism. Proteins placed by automatic annotation (unreviewed entries).

Sub-pathway: CTP from cytidine
Step 1 of 3: uridine/cytidine kinase (EC 2.7.1.48). Genes: uckl1a (A0A6J2P9F1), uck2a (A0A6J2PLS0), uckl1b (A0A6J2PY29)
  uridine + ATP = UMP + ADP + H(+) [RHEA:16825]
  cytidine + ATP = CMP + ADP + H(+) [RHEA:24674]
Step 1 of 3: uridine/cytidine kinase (EC 2.7.1.48). Genes: uckl1a (A0A6J2P901), uck2a (A0A6J2PMA8), uckl1b (A0A6J2Q060), uck1 (A0A6J2QTR1), uck2b (A0A6J2RIS1)
  cytidine + ATP = CMP + ADP + H(+) [RHEA:24674]
  uridine + ATP = UMP + ADP + H(+) [RHEA:16825]
